N(7)-methylguanine-tRNA biosynthesis in Microbacterium hominis

Class: tRNA modification. Proteins placed by automatic annotation (unreviewed entries).

Member: tRNA (guanine(46)-N(7))-methyltransferase (EC 2.1.1.33). Genes: trmB (RM52_06175, A0A0B4CAY0), trmB (HQM25_11610, A0A7D4PMZ5)
  guanosine(46) in tRNA + S-adenosyl-L-methionine = N(7)-methylguanosine(46) in tRNA + S-adenosyl-L-homocysteine [RHEA:42708]
